Organism: Pikeienuella piscinae RR4-56, genome GCF_011044155.1 (Alphaproteobacteria); 17 of 23 orthologous groups of one pathway present.

- AroG2, 3-deoxy-D-arabino-heptulosonate 7-phosphate (DAHP) synthase (COG3200; EC 2.5.1.54): G5B40_RS20795 (WP_165103019.1, 457 aa)
- AroB, 3-dehydroquinate synthetase (COG0337; EC 4.2.3.4): G5B40_RS18395 (WP_165101775.1, 376 aa)
- AroQ, 3-dehydroquinate dehydratase (COG0757; EC 4.2.1.10): G5B40_RS09090 (WP_165097730.1, 150 aa)
- AroE, Shikimate 5-dehydrogenase (COG0169; EC 1.1.1.25): G5B40_RS03825 (WP_165095219.1, 276 aa), G5B40_RS12995 (WP_165099345.1, 278 aa)
- AroK, Shikimate kinase (COG0703; EC 2.7.1.71): G5B40_RS18400 (WP_165101777.1, 194 aa)
- AroA, 5-enolpyruvylshikimate-3-phosphate synthase (COG0128; EC 2.5.1.19): G5B40_RS18455 (WP_165101803.1, 452 aa)
- AroC, Chorismate synthase (COG0082; EC 4.2.3.5): G5B40_RS16195 (WP_165100662.1, 366 aa)
- PheA, Chorismate mutase (COG1605; EC 5.4.99.5): G5B40_RS08155 (WP_165097334.1, 98 aa)
- PheA2, Prephenate dehydratase (COG0077; EC 4.2.1.51): G5B40_RS02495 (WP_165094581.1, 287 aa)
- TyrA, Prephenate dehydrogenase (COG0287; EC 1.3.1.12): G5B40_RS04935 (WP_165095792.1, 313 aa)
- TrpE, Anthranilate/para-aminobenzoate synthases component I (COG0147): G5B40_RS00380 (WP_165093646.1, 502 aa)
- PabA, Anthranilate/para-aminobenzoate synthase component II (glutamine amidotransferase) (COG0512): G5B40_RS07595 (WP_165097082.1, 196 aa)
- TrpD, Anthranilate phosphoribosyltransferase glycosyltransferase domain (COG0547; EC 2.4.2.18): G5B40_RS07600 (WP_165097084.1, 338 aa)
- TrpF, Phosphoribosylanthranilate isomerase (COG0135; EC 5.3.1.24): G5B40_RS10185 (WP_165098157.1, 209 aa)
- TrpC, Indole-3-glycerol phosphate synthase (COG0134; EC 4.1.1.48): G5B40_RS00050 (WP_165093542.1, 272 aa)
- TrpA, Tryptophan synthase alpha chain (COG0159; EC 4.2.1.20): G5B40_RS10155 (WP_165098146.1, 263 aa)
- TrpB, Tryptophan synthase beta chain (COG0133; EC 4.2.1.20): G5B40_RS10165 (WP_165098151.1, 406 aa)
Not found in this genome: AroGA (COG2876), AroG1 (COG0722), AroD (COG0710), AroK2 (COG1685), AroH (COG4401), TrpB2 (COG1350)

Pathway or system: Aromatic amino acid biosynthesis.
